L-proline degradation into L-glutamate in Cohaesibacter gelatinilyticus

Class: Amino-acid degradation. Proteins placed by automatic annotation (unreviewed entries).

Sub-pathway: L-glutamate from L-proline
Step 2 of 2: L-glutamate gamma-semialdehyde dehydrogenase (EC 1.2.1.88); proline dehydrogenase (EC 1.5.5.2). Genes: SAMN06265368_3038 (A0A285PE03)
  L-glutamate 5-semialdehyde + NAD(+) + H2O = L-glutamate + NADH + 2 H(+) [RHEA:30235]
  L-proline + a quinone = (S)-1-pyrroline-5-carboxylate + a quinol + H(+) [RHEA:23784]
